EMBL GEMs Cephaloticoccus primus CAG34: Energy Metabolism
Organism: Cephaloticoccus primus CAG34
3 reactions and 2 genes.
The model file names no subsystems; reactions are grouped by the subsystem or pathway that their identifiers have in BiGG, VMH, KEGG or MetaCyc, so a group may be only a fragment of its pathway.

reaction | equation | compartment | EC | gene rule | PMID
FADMQOR: Menaquinone:FAD oxidoreductase | Flavin adenine dinucleotide reduced + Menaquinone 8 → Flavin adenine dinucleotide oxidized + Menaquinol 8 | cytosol | - | - | -
FERIRDe: Quinon:iron(III) oxidoreductase | 2 Fe3+ [extracellular space] + Ubiquinol [cytosol] → 2 Fe2+ [extracellular space] + 2 H+ [extracellular space] + Ubiquinone [cytosol] | several | - | - | -
NADHDH: NADH dehydrogenase | 3 H+ [cytosol] + Nicotinamide adenine dinucleotide - reduced [cytosol] + Ubiquinone [cytosol] → Nicotinamide adenine dinucleotide [cytosol] + 2 H+ [extracellular space] + Ubiquinol [cytosol] | several | - | WP_068628859.1 or WP_068628861.1 | -